Arginine biosynthesis - Brucella ceti TE28753-12
KEGG pathway bcee00220
Organism: Brucella ceti TE28753-12 (Prokaryotes > Bacteria > Alphaproteobacteria > Brucella)
The steps and any description are KEGG's general ones. This genome's genes are matched to them by orthology.
Only part of this genome's gene assignments is listed here.
Class: Metabolism > Amino acid metabolism

## Ornithine biosynthesis, glutamate => ornithine (module M00028, partly present)
1. L-Glutamate => N-Acetyl-L-glutamate. Acetyl-CoA + L-Glutamate <=> CoA + N-Acetyl-L-glutamate (R00259, EC 2.3.1.1). Catalysed by glutamate N-acetyltransferase / amino-acid N-acetyltransferase: argJ (V568_100128).
2. N-Acetyl-L-glutamate => N-Acetyl-L-glutamate 5-phosphate. ATP + N-Acetyl-L-glutamate <=> ADP + N-Acetyl-L-glutamate 5-phosphate (R02649, EC 2.7.2.8). Catalysed by acetylglutamate kinase: V568_200302.
3. N-Acetyl-L-glutamate 5-phosphate => N-Acetyl-L-glutamate 5-semialdehyde. Reaction R03443.
4. N-Acetyl-L-glutamate 5-semialdehyde => N-Acetylornithine. N-Acetylornithine + 2-Oxoglutarate <=> N-Acetyl-L-glutamate 5-semialdehyde + L-Glutamate (R02283, EC 2.6.1.11). Catalysed by acetylornithine/N-succinyldiaminopimelate aminotransferase: V568_101841.
5. N-Acetylornithine <=> L-Ornithine. N-Acetylornithine + L-Glutamate <=> L-Ornithine + N-Acetyl-L-glutamate (R02282, EC 2.3.1.35). Catalysed by glutamate N-acetyltransferase / amino-acid N-acetyltransferase: argJ.

## Ornithine-ammonia cycle (module M00978, partly present)
1. Ammonia => L-Glutamine. ATP + L-Glutamate + Ammonia <=> ADP + Orthophosphate + L-Glutamine (R00253, EC 6.3.1.2). Catalysed by glutamine synthetase: V568_101096, V568_200590, V568_200612.
2. L-Glutamine => Carbamoyl phosphate. 2 ATP + L-Glutamine + HCO3- + H2O <=> 2 ADP + Orthophosphate + L-Glutamate + Carbamoyl phosphate (R00575, EC 6.3.5.5). Catalysed by carbamoyl-phosphate synthase large subunit: V568_100572, V568_100573; carbamoyl-phosphate synthase small subunit: V568_100577.
3. Carbamoyl phosphate => L-Citrulline. Reaction R01398.
4. L-Citrulline => N-(L-Arginino)succinate. Reaction R01954.
5. N-(L-Arginino)succinate => L-Arginine. N-(L-Arginino)succinate <=> Fumarate + L-Arginine (R01086, EC 4.3.2.1). Catalysed by argininosuccinate lyase: argH (V568_100090).
6. L-Arginine => CO2 + Ammonia. Reaction R13308.

## Further reactions
  L-Arginine => L-Ornithine + Urea. L-Arginine + H2O <=> L-Ornithine + Urea (R00551, EC 3.5.3.1). Catalysed by arginase: V568_200441.
  L-Glutamate <=> Ammonia. L-Glutamate + NADP+ + H2O <=> 2-Oxoglutarate + Ammonia + NADPH + H+ (R00248, EC 1.4.1.4). Catalysed by glutamate dehydrogenase (NADP+): V568_101960.
  L-Glutamine => Ammonia. L-Glutamine + H2O <=> L-Glutamate + Ammonia (R00256, EC 3.5.1.2, 6.3.5.5). Catalysed by glutaminase: V568_201019; carbamoyl-phosphate synthase large subunit: V568_100572, V568_100573; carbamoyl-phosphate synthase small subunit: V568_100577; phosphoribosylformylglycinamidine synthase subunit PurQ / glutaminase: V568_101272.
  Urea => Ammonia + HCO3-. Urea + 2 H2O <=> HCO3- + 2 Ammonia (R13420, EC 3.5.1.5). Catalysed by urease subunit alpha: V568_100710; urease subunit beta: ureB (V568_100711), V568_101879; urease subunit gamma: ureA-2 (V568_100712), V568_101881.
  2-Oxoglutarate => L-Glutamate. L-Aspartate + 2-Oxoglutarate <=> Oxaloacetate + L-Glutamate (R00355, EC 2.6.1.1). Catalysed by aspartate aminotransferase: V568_100566.
